# Protein modification > phosphorylation > protein kinase (NEK)

Organism: Zea mays
Source: MapMan bin assignment (PLAZA 5.0)

Genes assigned to this bin (7):
- LOC100285649 (serine/threonine-protein kinase Nek4)
- LOC100381693 (Serine/threonine-protein kinase Nek5)
- LOC103626047 (serine/threonine-protein kinase Nek2)
- LOC103630397 (serine/threonine-protein kinase Nek4)
- LOC103632002 (serine/threonine-protein kinase Nek3)
- LOC103640577 (serine/threonine-protein kinase Nek2)
- LOC103650480 (serine/threonine-protein kinase Nek2)

Identifier: 18.4.14
Parent bin: Protein modification > phosphorylation
